D-tagatose 6-phosphate degradation in Anaerotalea alkaliphila

Class: Carbohydrate metabolism. Proteins placed by automatic annotation (unreviewed entries).

Sub-pathway: D-glyceraldehyde 3-phosphate and glycerone phosphate from D-tagatose 6-phosphate
Step 1 of 2: tagatose-6-phosphate kinase (EC 2.7.1.144). Genes: pfkB (GXN74_06335, A0A7X5HVE7)
  D-tagatofuranose 6-phosphate + ATP = D-tagatofuranose 1,6-bisphosphate + ADP + H(+) [RHEA:12420]
